Pathway: Caprolactam degradation - Noviluteimonas caseinilytica
KEGG pathway lcas00930
Organism: Noviluteimonas caseinilytica (Prokaryotes > Bacteria > other Gammaproteobacteria > Noviluteimonas)
Projected from a reference pathway through KEGG orthologs, so not all of it need apply to this organism.
Class: Metabolism > Xenobiotics biodegradation and metabolism

[Reactions]
  5-Carboxy-2-pentenoyl-CoA => (3S)-3-Hydroxyadipyl-CoA. 5-Carboxy-2-pentenoyl-CoA + H2O <=> (3S)-3-Hydroxyadipyl-CoA (R06942, EC 4.2.1.17). Catalysed by 3-hydroxyacyl-CoA dehydrogenase / enoyl-CoA hydratase / 3-hydroxybutyryl-CoA epimerase: fadB_1 (LYSCAS_02240).
  (3S)-3-Hydroxyadipyl-CoA => 3-Oxoadipyl-CoA. (3S)-3-Hydroxyadipyl-CoA + NAD+ <=> 3-Oxoadipyl-CoA + NADH + H+ (R06941, EC 1.1.1.35). Catalysed by 3-hydroxyacyl-CoA dehydrogenase / enoyl-CoA hydratase / 3-hydroxybutyryl-CoA epimerase: fadB_1.
